Salmonella infection - Chroicocephalus ridibundus (black-headed gull)
KEGG pathway crid05132
Organism: Chroicocephalus ridibundus (black-headed gull) (Eukaryotes > Animals > Birds > other Neoaves)
Derived from the reference map by orthology, which does not show that the pathway is active here.
Only part of this genome's gene assignments is listed here.
Class: Human Diseases > Infectious disease: bacterial

[Interactions and regulation (reference wiring, genes placed by orthology)]
- RAB5A/RAB5B/RAB5C binds PIK3C3.
- RAB7A/RAB7B binds RILP.
- RILP binds the complex of DYNC1H1 group (DYNC1H1, DYNC2H1, DYNC1I1, DYNC1I2, DYNC2LI1, DYNLL2, DYNLRB2, DYNLT1, DYNLT3, 134522683 [DYNLL], 134522897 [DYNLL]) + DCTN1 group (DCTN1, DCTN2, DCTN3, DCTN4, DCTN5, DCTN6, ACTR1A, ACTR10).
- The complex of DYNC1H1 group + DCTN1 group binds the complex of TUBA1B group (TUBA1B, 134509159 [TUBA], 134510421 [TUBA], 134510423 [TUBA], 134526823 [TUBA]) + TUBB group (TUBB, TUBB6, TUBB3, TUBB1, TUBB4B, 134511669 [TUBB], 134511670 [TUBB]).
- RAB7A/RAB7B binds FYCO1.
- FYCO1 binds KIF5B group (KIF5B, KIF5C, KLC4, KLC1, 134526940 [KIF5]).
- KIF5B group binds the complex of TUBA1B group + TUBB group.
- ARL8B/ARL8A/134510245 [ARL8] binds PLEKHM2.
- PLEKHM2 activates KIF5B group.
- The complex of EXOC7 + EXOC2 + EXOC5 binds EXOC4.
- PLEKHM2 inhibits RAB9A/RAB9B.
- RAB9A/RAB9B indirectly activates M6PR.
- RAB9A/RAB9B binds GCC2.
- PFN3/PFN2 indirectly activates ACTB/ACTG1/134520498 [ACTB_G1].
- 134509621 [FLNA] indirectly activates ACTB/ACTG1/134520498 [ACTB_G1].
- The complex of ANXA2 + S100A10 binds 134509402 [AHNAK].
- 134509402 [AHNAK] binds ACTB/ACTG1/134520498 [ACTB_G1].
- RALA activates the complex of EXOC2 + EXOC4 + EXOC5.
- ARHGEF26 activates RHOG/134520612 [RHOG].
- RHOG/134520612 [RHOG] activates ELMO1/ELMO2.
- CDC42 indirectly activates NOD1 and PAK1/PAK3.
- PAK1/PAK3 activates MYO6 and RAF1 by phosphorylation.
- MYO6 indirectly activates PIK3CB group (PIK3CB, PIK3CA, PIK3CD, PIK3CG, PIK3C2G, PIK3C2A, PIK3C2B).
- PIK3CB group is linked to CYTH4/CYTH3/CYTH1 via Phosphatidylinositol-3,4,5-trisphosphate.
- PIK3CB group is linked to SNX18/SNX9/SNX33 via 1-Phosphatidyl-1D-myo-inositol 3,4-bisphosphate.
- SNX18/SNX9/SNX33 indirectly activates WASL and DNM2.
- CYTH4/CYTH3/CYTH1 activates ARF6.
- ARF6 activates ARF1.
- ARF1 activates the complex of WASF3/134520424 [WASF3] + ABI1 + BRK1 + NCKAP1/NCKAP1L + CYFIP1/CYFIP2.
- The complex of WASF3/134520424 [WASF3] + ABI1 + BRK1 + NCKAP1/NCKAP1L + CYFIP1/CYFIP2 activates ACTR2 group (ACTR2, ACTR3B, ACTR3, ARPC5, ARPC5L, ARPC4, ARPC3, ARPC1A, ARPC1B, ARPC2).
- ACTR2 group activates ACTB/ACTG1/134520498 [ACTB_G1].
- RAF1 activates MAP2K1/MAP2K2 by phosphorylation.
- MAP2K1/MAP2K2 activates MAPK1 by phosphorylation.
- MAPK1 activates FOS/JUN.
- FOS/JUN induces expression of 134526614 [IL1B] and IL6.
- NOD1 activates RIPK2/134515376 [RIPK2].
- RIPK2/134515376 [RIPK2] indirectly activates the complex of NFKB1 + RELA.
- The complex of NFKB1 + RELA induces expression of 134526614 [IL1B] and IL6.
- RHOA activates ROCK2.
- RHOA indirectly activates NOD1.
- ROCK2 activates FHOD1 and MYL2 group (MYL2, MYL7, MYL9, MYL10) by phosphorylation.
- RAC1 indirectly activates NOD1 and PAK1/PAK3.
- RAC1 activates the complex of WASF3/134520424 [WASF3] + ABI1 + BRK1 + NCKAP1/NCKAP1L + CYFIP1/CYFIP2.
- HSP90AB1/HSP90AA1/HSP90B1 activates RIPK2/134515376 [RIPK2].
- CSE1L activates KPNA1/KPNA3/KPNA4.
- KPNA1/KPNA3/KPNA4 activates the complex of NFKB1 + RELA.
- Lipopolysaccharide activates CD14.
- CD14 activates the complex of LY96 + TLR4.
- The complex of LY96 + TLR4 activates the complex of MYD88 + TIRAP.
- The complex of MYD88 + TIRAP activates IRAK4.
- IRAK4 activates TRAF6.
- TRAF6 activates the complex of MAP3K7 + TAB1/TAB2/TAB3.
- The complex of MAP3K7 + TAB1/TAB2/TAB3 activates the complex of IKBKB + CHUK + IKBKG, MAP2K3/MAP2K6 and MAP2K4/MAP2K7 by phosphorylation.
- The complex of IKBKB + CHUK + IKBKG phosphorylates NFKBIA and RPS3.
- NFKBIA dissociates from the complex of NFKB1 + RELA.
- RPS3 activates the complex of NFKB1 + RELA.
- MAP2K4/MAP2K7 activates MAPK10/MAPK8/MAPK9 by phosphorylation.
- MAPK10/MAPK8/MAPK9 activates FOS/JUN by phosphorylation.
- MAP2K3/MAP2K6 activates MAPK1 and MAPK12 group (MAPK12, MAPK11, MAPK13, MAPK14) by phosphorylation.
- MAPK12 group activates FOS/JUN.
- The complex of 134516068 [TLR2]/134516575 [TLR2]/134525982 [TLR2] + 134516644 [TLR6] activates the complex of MYD88 + TIRAP.
- The complex of MYD88 + TIRAP activates IRAK4.
- The complex of SKP1 + FBXO22 activates NFKBIA by ubiquitination.
- TLR5 activates MYD88.
- MYD88 activates IRAK4.
- HRAS activates RAF1.
- CTNNB1 activates TCF7/TCF7L2/LEF1.
- TCF7/TCF7L2/LEF1 induces expression of MYC.
- 134523437 [TNFRSF1A] activates the complex of TRADD + TRAF2 + RIPK1 + BIRC2.
- The complex of TRADD + TRAF2 + RIPK1 + BIRC2 activates the complex of MAP3K7 + TAB1/TAB2/TAB3 and FADD.
- FADD activates CASP8.
- CASP8 activates CASP3 and CASP7/134526557 [CASP7].
- GAPDH activates the complex of TRADD + TRAF2 + RIPK1 + BIRC2.
- RHOH/134513596 [RHOB] indirectly activates AKT2/AKT3/AKT1.
- AKT2/AKT3/AKT1 indirectly inhibits CASP3.
- TRAF6 indirectly inhibits BCL2.
- TRAF6 indirectly activates BAK1.
- TNFSF10 activates TNFRSF10B.
- TNFRSF10B activates FADD.
- NAIP activates NLRC4.
- NLRC4 activates the complex of 134509462 [PYCARD] + 134518779 [CASP1].
- The complex of 134509462 [PYCARD] + 134518779 [CASP1] indirectly activates 134518779 [CASP1].
- 134518779 [CASP1] activates 134525036 [IL18] and 134526614 [IL1B].
- AKT2/AKT3/AKT1 indirectly inhibits the complex of 134509462 [PYCARD] + 134518779 [CASP1].
- RAC1 indirectly activates 134518779 [CASP1].
- 134518779 [CASP1] indirectly activates 134518779 [CASP1].

[Genes]
- GAPDH (134523899): glyceraldehyde 3-phosphate dehydrogenase (phosphorylating) [K00134; EC 1.2.1.12]
- PIK3C3 (134508281): phosphatidylinositol 3-kinase [K00914; EC 2.7.1.137]
- PIK3CB (134517495): phosphatidylinositol-4,5-bisphosphate 3-kinase catalytic subunit alpha/beta/delta [K00922; EC 2.7.1.153]
- PIK3CA (134517747): phosphatidylinositol-4,5-bisphosphate 3-kinase catalytic subunit alpha/beta/delta [K00922; EC 2.7.1.153]
- PIK3CD (134524147): phosphatidylinositol-4,5-bisphosphate 3-kinase catalytic subunit alpha/beta/delta [K00922; EC 2.7.1.153]
- PIK3C2G (134510199): phosphatidylinositol-4-phosphate 3-kinase [K00923; EC 2.7.1.154]
- PIK3C2A (134514201): phosphatidylinositol-4-phosphate 3-kinase [K00923; EC 2.7.1.154]
- PIK3C2B (134525606): phosphatidylinositol-4-phosphate 3-kinase [K00923; EC 2.7.1.154]
- 134518779: caspase 1 [K01370; EC 3.4.22.36]
- CTNNB1 (134511454): catenin beta 1 [K02105]
- BCL2 (134511696): apoptosis regulator Bcl-2 [K02161]
- CASP3 (134515856): caspase 3 [K02187; EC 3.4.22.56]
- FADD (134515144): FAS-associated death domain protein [K02373]
- NFKB1 (134516316): nuclear factor NF-kappa-B p105 subunit [K02580]
- TCF7 (134521745): transcription factor 7 [K02620]
- HRAS (134514737): GTPase HRas [K02833]
- RIPK1 (134511674): receptor-interacting serine/threonine-protein kinase 1 [K02861; EC 2.7.11.1]
- RPS3 (134512179): small subunit ribosomal protein S3e [K02985]
- SKP1 (134521747): (RefSeq) S-phase kinase-associated protein 1 [K03094]
- 134523437: tumor necrosis factor receptor superfamily member 1A-like [K03158]
- TRADD (134515358): tumor necrosis factor receptor type 1-associated DEATH domain protein [K03171]
- TRAF2 (134523644): (RefSeq) TNF receptor-associated factor 2 isoform X1 [K03173; EC 2.3.2.27]
- TRAF6 (134514724): (RefSeq) TNF receptor-associated factor 6 [K03175; EC 2.3.2.27]
- 134508920: thioredoxin [K03671]
- TXN2 (134509312): thioredoxin [K03671]
- HSP90AB1 (134512886): molecular chaperone HtpG [K04079]
- HSP90AA1 (134514778): molecular chaperone HtpG [K04079]
- RAF1 (134521677): RAF proto-oncogene serine/threonine-protein kinase [K04366; EC 2.7.11.1]
- MAP2K1 (134520400): mitogen-activated protein kinase kinase 1 [K04368; EC 2.7.12.2]
- MAP2K2 (134526399): mitogen-activated protein kinase kinase 2 [K04369; EC 2.7.12.2]
- MAPK1 (134522686): mitogen-activated protein kinase 1/3 [K04371; EC 2.7.11.24]
- MYC (134512255): Myc proto-oncogene protein [K04377]
- FOS (134515010): proto-oncogene protein c-fos [K04379]
- CD14 (134522001): (RefSeq) monocyte differentiation antigen CD14 [K04391]
- RAC1 (134520095): Ras-related C3 botulinum toxin substrate 1 [K04392]
- CDC42 (134524019): cell division control protein 42 [K04393]
- CASP7 (134517887): caspase 7 [K04397; EC 3.4.22.60]
- 134526557: caspase 7 [K04397; EC 3.4.22.60]
- CASP8 (134518269): caspase 8 [K04398; EC 3.4.22.61]
- TAB1 (134509851): TAK1-binding protein 1 [K04403]
- TAB2 (134513121): TAK1-binding protein 2 [K04404]
- PAK1 (134511907): p21-activated kinase 1 [K04409; EC 2.7.11.1]
- MAP3K7 (134513372): mitogen-activated protein kinase kinase kinase 7 [K04427; EC 2.7.11.25]
- MAP2K4 (134523272): mitogen-activated protein kinase kinase 4 [K04430; EC 2.7.12.2]
- MAP2K7 (134509588): mitogen-activated protein kinase kinase 7 [K04431; EC 2.7.12.2]
- MAP2K3 (134519328): mitogen-activated protein kinase kinase 3 [K04432; EC 2.7.12.2]
- MAP2K6 (134523240): mitogen-activated protein kinase kinase 6 [K04433; EC 2.7.12.2]
- 134509621: filamin-A [K04437]
- MAPK10 (134515779): mitogen-activated protein kinase 8/9/10 (c-Jun N-terminal kinase) [K04440; EC 2.7.11.24]
- MAPK8 (134518029): mitogen-activated protein kinase 8/9/10 (c-Jun N-terminal kinase) [K04440; EC 2.7.11.24]
- MAPK9 (134521804): mitogen-activated protein kinase 8/9/10 (c-Jun N-terminal kinase) [K04440; EC 2.7.11.24]
- MAPK12 (134510256): p38 MAP kinase [K04441; EC 2.7.11.24]
- MAPK11 (134510257): p38 MAP kinase [K04441; EC 2.7.11.24]
- MAPK13 (134525691): p38 MAP kinase [K04441; EC 2.7.11.24]
- MAPK14 (134525693): p38 MAP kinase [K04441; EC 2.7.11.24]
- JUN (134520048): transcription factor AP-1 [K04448]
- AKT2 (134509474): RAC serine/threonine-protein kinase [K04456; EC 2.7.11.1]
- AKT3 (134512983): RAC serine/threonine-protein kinase [K04456; EC 2.7.11.1]
- AKT1 (134514924): RAC serine/threonine-protein kinase [K04456; EC 2.7.11.1]
- CHUK (134517204): inhibitor of nuclear factor kappa-B kinase subunit alpha [K04467; EC 2.7.11.10]
- TCF7L2 (134517067): transcription factor 7-like 2 [K04491]
- LEF1 (134516254): lymphoid enhancer-binding factor 1 [K04492]
- RHOA (134521709): Ras homolog gene family, member A [K04513]
- 134526614: interleukin 1 beta [K04519]
- DCTN1 (134516331): dynactin 1 [K04648]
- TNFSF10 (134517636): (RefSeq) tumor necrosis factor ligand superfamily member 10 isoform X1 [K04721]
- TNFRSF10B (134526553): (RefSeq) tumor necrosis factor receptor superfamily member 10B isoform X1 [K04722]
- MYD88 (134511020): myeloid differentiation primary response protein MyD88 [K04729]
- IRAK4 (134510165): interleukin-1 receptor-associated kinase 4 [K04733; EC 2.7.11.1]
- NFKBIA (134515080): NF-kappa-B inhibitor alpha [K04734]
- RELA (134508086): transcription factor p65 [K04735]
- LY96 (134510788): lymphocyte antigen 96 [K05400]
- TIRAP (134524876): toll-interleukin 1 receptor (TIR) domain-containing adaptor protein [K05403]
- IL6 (134510572): interleukin 6 [K05405]
- 134525036: interleukin 18 [K05482]
- ACTB (134520187): actin beta/gamma 1 [K05692]
- 134520498: actin beta/gamma 1 [K05692]
- ACTG1 (134523569): actin beta/gamma 1 [K05692]
- PAK3 (134520372): p21-activated kinase 3 [K05733; EC 2.7.11.1]
- CYFIP1 (134517998): cytoplasmic FMR1 interacting protein [K05749]
- CYFIP2 (134522207): cytoplasmic FMR1 interacting protein [K05749]
- NCKAP1 (134518181): NCK-associated protein 1 [K05750]
- NCKAP1L (134526923): NCK-associated protein 1 [K05750]
- BRK1 (134521308): chromosome 3 open reading frame 10 [K05752]
- ARPC5 (134519918): actin related protein 2/3 complex, subunit 5 [K05754]
- ARPC5L (134523924): actin related protein 2/3 complex, subunit 5 [K05754]
- ARPC4 (134521447): actin related protein 2/3 complex, subunit 4 [K05755]
- ARPC3 (134523039): actin related protein 2/3 complex, subunit 3 [K05756]
- ARPC1A (134519327): actin related protein 2/3 complex, subunit 1A/1B [K05757]
- ARPC1B (134520108): actin related protein 2/3 complex, subunit 1A/1B [K05757]
- ARPC2 (134518152): actin related protein 2/3 complex, subunit 2 [K05758]
- PFN3 (134512674): profilin [K05759]
- PFN2 (134518018): profilin [K05759]
- WASF3 (134514193): WAS protein family, member 3 [K06083]
- 134520424: WAS protein family, member 3 [K06083]
- EXOC4 (134510417): exocyst complex component 4 [K06111]
- PTPRC (134519844): (RefSeq) receptor-type tyrosine-protein phosphatase C isoform X1 [K06478; EC 3.1.3.48]
- PODXL (134510414): podocalyxin-like [K06817]
- EXOC7 (134523166): exocyst complex component 7 [K07195]
- IKBKB (134526705): inhibitor of nuclear factor kappa-B kinase subunit beta [K07209; EC 2.7.11.10]
- IKBKG (134509819): inhibitor of nuclear factor kappa-B kinase subunit gamma [K07210]
- 134509159: tubulin alpha chain [K07374]
- 134510421: tubulin alpha-3 chain isoform X1 [K07374]
- 134510423: tubulin alpha-3 chain-like [K07374]
- TUBA1B (134526775): tubulin alpha-1B chain [K07374]
- 134526823: tubulin alpha-4 chain-like isoform X1 [K07374]
- TUBB (134507811): tubulin beta [K07375]
- 134511669: tubulin beta [K07375]
- 134511670: tubulin beta [K07375]
- TUBB6 (134511867): tubulin beta [K07375]
- TUBB3 (134514870): tubulin beta [K07375]
- TUBB1 (134522232): tubulin beta [K07375]
- TUBB4B (134523730): tubulin beta [K07375]
- RALA (134511515): Ras-related protein Ral-A [K07834]
- 134513596: Ras homolog gene family, member B [K07856]
- RHOG (134512755): Ras homolog gene family, member G [K07863]
- 134520612: Ras homolog gene family, member G [K07863]
- RHOJ (134515030): Ras homolog gene family, member J [K07864]
- RHOH (134516645): Ras homolog gene family, member H [K07873]
- RAB5A (134511355): Ras-related protein Rab-5A [K07887]
- RAB5B (134526774): Ras-related protein Rab-5B [K07888]
- RAB5C (134524361): Ras-related protein Rab-5C [K07889]
- RAB7A (134521511): Ras-related protein Rab-7A [K07897; EC 3.6.5.2]
- RAB7B (134525511): Ras-related protein Rab-7B [K07898]
- RAB9A (134518774): Ras-related protein Rab-9A [K07899]
- RAB9B (134520962): Ras-related protein Rab-9B [K07900]
- ARF1 (134510987): ADP-ribosylation factor 1/2 [K07937]
- ARF6 (134515143): ADP-ribosylation factor 6 [K07941]
- 134510245: ADP-ribosylation factor-like protein 8 [K07955]
- ARL8B (134521426): ADP-ribosylation factor-like protein 8 [K07955]
- ARL8A (134525514): ADP-ribosylation factor-like protein 8 [K07955]
- NOD1 (134511397): nucleotide-binding oligomerization domain-containing protein 1 [K08727]
- RIPK2 (134512101): receptor-interacting serine/threonine-protein kinase 2 [K08846; EC 2.7.11.1]
- 134515376: receptor-interacting serine/threonine-protein kinase 2 [K08846; EC 2.7.11.1]
- MLKL (134514506): mixed lineage kinase domain-like [K08849; EC 2.7.11.1]
- HSP90B1 (134508776): heat shock protein 90kDa beta [K09487]
- M6PR (134525593): cation-dependent mannose-6-phosphate receptor [K10089]
- 134516068: toll-like receptor 2 type-2 [K10159]
- 134516575: toll-like receptor 2 type-1 [K10159]
- 134525982: toll-like receptor 2 [K10159]
- TLR4 (134523873): (RefSeq) toll-like receptor 4 [K10160]
- TLR5 (134513791): toll-like receptor 5 [K10168]
- 134516644: toll-like receptor 1 [K10169]
- FBXO22 (134521187): (RefSeq) F-box only protein 22 [K10302]
- MYL2 (134523066): myosin regulatory light chain 2 [K10351]
- MYO6 (134513442): myosin VI [K10358]
- KIF5B (134511095): kinesin family member 5 (plus-end-directed kinesin ATPase) [K10396; EC 5.6.1.3]
- KIF5C (134518407): kinesin family member 5 (plus-end-directed kinesin ATPase) [K10396; EC 5.6.1.3]
- 134526940: kinesin family member 5 (plus-end-directed kinesin ATPase) [K10396; EC 5.6.1.3]
- KLC4 (134512550): kinesin light chain [K10407]
- KLC1 (134514894): kinesin light chain [K10407]
- DYNC1H1 (134514777): dynein cytoplasmic 1 heavy chain [K10413]
- DYNC2H1 (134513387): dynein cytoplasmic 2 heavy chain [K10414]
- DYNC1I1 (134511235): dynein cytoplasmic 1 intermediate chain [K10415]
- DYNC1I2 (134518810): dynein cytoplasmic 1 intermediate chain [K10415]
- DYNC2LI1 (134512822): dynein cytoplasmic 2 light intermediate chain [K10417]
- DYNLL2 (134518402): dynein light chain 2, cytoplasmic isoform X1 [K10418]
- 134522683: dynein light chain 1, cytoplasmic isoform X1 [K10418]
- 134522897: dynein light chain 2, cytoplasmic-like [K10418]
- DYNLRB2 (134514590): dynein light chain roadblock-type [K10419]
- DYNLT1 (134513171): dynein light chain Tctex-type 1/3 [K10420]
- DYNLT3 (134519473): dynein light chain Tctex-type 1/3 [K10420]
- DCTN2 (134526909): dynactin 2 [K10424]
- DCTN3 (134508734): dynactin 3 [K10425]
- DCTN4 (134522047): dynactin 4 [K10426]
- DCTN5 (134519359): dynactin 5 [K10427]
- DCTN6 (134516636): dynactin 6 [K10428]
- ELMO1 (134511481): engulfment and cell motility protein 1 [K12366]
- MYL7 (134526730): myosin regulatory light chain 7 [K12754]
- MYL9 (134522469): myosin regulatory light chain 9 [K12755]
- MYL10 (134518532): myosin regulatory light chain 10 [K12756]
- TAB3 (134519409): TAK1-binding protein 3 [K12793]
- 134509462: apoptosis-associated speck-like protein containing a CARD [K12799]
- NLRC4 (134512920): NLR family CARD domain-containing protein 4 [K12805]
- NAIP (134508155): baculoviral IAP repeat-containing protein 1 [K12807]
- ARHGEF26 (134516921): Rho guanine nucleotide exchange factor 26 [K13744]
- RILP (134519037): Rab-interacting lysosomal protein [K13883]
- BAK1 (134525559): Bcl-2 homologous antagonist/killer [K14021]
- PLEKHM2 (134524103): pleckstrin homology domain-containing family M member 2 [K15348]
- BIRC2 (134513373): (RefSeq) baculoviral IAP repeat-containing protein 2 [K16060]
- ACTR1A (134516786): centractin [K16575]
- ACTR10 (134514558): actin-related protein 10 [K16576]
- ANXA2 (134521122): annexin A2 [K17092]
- ACTR2 (134512730): actin-related protein 2 [K17260]
- S100A10 (134526086): protein S100-A10 [K17274]
- ROCK2 (134513561): Rho-associated protein kinase 2 [K17388; EC 2.7.11.39]
- EXOC2 (134511675): exocyst complex component 2 [K17637]
- SNX18 (134508628): sorting nexin-9/18/33 [K17923]
- SNX9 (134513164): sorting nexin-9/18/33 [K17923]
- SNX33 (134520340): sorting nexin-9/18/33 [K17923]
- CSE1L (134522633): exportin-2 (importin alpha re-exporter) [K18423]
- CYTH4 (134509599): cytohesin [K18441]
- CYTH3 (134519289): cytohesin [K18441]
- CYTH1 (134523179): cytohesin [K18441]
- ACTR3B (134511050): actin-related protein 3 [K18584]
- ACTR3 (134518515): actin-related protein 3 [K18584]
- ELMO2 (134522361): engulfment and cell motility protein 2 [K18985]
- EXOC5 (134514533): exocyst complex component 5 [K19984]
- VPS11 (134524866): vacuolar protein sorting-associated protein 11 [K20179]
- VPS16 (134516550): vacuolar protein sorting-associated protein 16 [K20180]
- VPS18 (134514540): vacuolar protein sorting-associated protein 18 [K20181]
- VPS33A (134522833): vacuolar protein sorting-associated protein 33A [K20182]
- VPS39 (134514349): Vam6/Vps39-like protein vacuolar protein sorting-associated protein 39 [K20183]
- VPS41 (134511512): vacuolar protein sorting-associated protein 41 [K20184]
- GCC2 (134517301): GRIP and coiled-coil domain-containing protein 2 [K20282]
- PIK3CG (134510307): phosphatidylinositol-4,5-bisphosphate 3-kinase catalytic subunit gamma [K21289; EC 2.7.1.153]
- FYCO1 (134511432): FYVE and coiled-coil domain-containing protein 1 [K21954]
- PLEKHM1 (134524365): pleckstrin homology domain-containing family M member 1 [K23282]
- DNM2 (134508015): dynamin 2 [K23484; EC 3.6.5.5]
- KPNA3 (134515238): importin subunit alpha-4/3 [K23583]
- KPNA4 (134517660): importin subunit alpha-4/3 [K23583]
- WASL (134510243): neural Wiskott-Aldrich syndrome protein [K23612]
- ABI1 (134511124): abl interactor 1 [K23649]
- 134509402: neuroblast differentiation-associated protein AHNAK-like isoform X1 [K23934]
- ACBD3 (134512643): Golgi resident protein GCP60 [K23935]
- FHOD1 (134515290): FH1/FH2 domain-containing protein 1 [K23938]
- KPNA1 (134523849): importin subunit alpha-5 [K23940]
